A KEGG organism pathway
Organism: Aeoliella mucimassa (Prokaryotes > Bacteria > Planctomycetota > Aeoliella)
Derived from the reference map by orthology, which does not show that the pathway is active here.
Only part of this genome's gene assignments is listed here.

Genes
ligA (Pan181_42000): DNA ligase (NAD+) [K01972; EC 6.5.1.2]
dnaE (Pan181_42950): DNA polymerase III subunit alpha [K02337; EC 2.7.7.7]
dnaN (Pan181_00020): DNA polymerase III subunit beta [K02338; EC 2.7.7.7]
Pan181_24660: DNA polymerase III subunit delta [K02340; EC 2.7.7.7]
dnaX_1 (Pan181_38980): DNA polymerase III subunit delta' [K02341; EC 2.7.7.7]
dnaX_2 (Pan181_43480): DNA polymerase III subunit gamma/tau [K02343; EC 2.7.7.7]
ssb (Pan181_39880): single-strand DNA-binding protein [K03111]
mutS (Pan181_43740): DNA mismatch repair protein MutS [K03555]
mutL (Pan181_17230): DNA mismatch repair protein MutL [K03572]
xseA (Pan181_14060): exodeoxyribonuclease VII large subunit [K03601; EC 3.1.11.6]
xseB (Pan181_14050): exodeoxyribonuclease VII small subunit [K03602; EC 3.1.11.6]
pcrA_1 (Pan181_11010): ATP-dependent DNA helicase UvrD/PcrA/SRS2 [K03657; EC 5.6.2.4]
pcrA_2 (Pan181_17710): ATP-dependent DNA helicase UvrD/PcrA/SRS2 [K03657; EC 5.6.2.4]
recJ (Pan181_39140): single-stranded-DNA-specific exonuclease [K07462; EC 3.1.-.-]

The pathway described above: Mismatch repair - Aeoliella mucimassa
KEGG pathway amuc03430
Class: Genetic Information Processing > Replication and repair
